Carbohydrates and related molecules in Romboutsia timonensis Marseille P326
Subsystem of EMBL GEMs Romboutsia timonensis Marseille P326, a genome-scale metabolic model of Romboutsia timonensis Marseille P326. It holds 7 reactions and 5 genes.
The model file names no subsystems; reactions are grouped by the subsystem or pathway that their identifiers have in BiGG, VMH, KEGG or MetaCyc, so a group may be only a fragment of its pathway.

1. Arabinose reductase, EC 1.1.1.2, 1.1.1.21
   L-Arabinose + H+ + NADPH ⇌ NADP+ + L Arabinitol  (cytosol)
   Genes: BN7997_RS08335

2. Beta glucosidase  cellobiose, EC 3.2.1.21, 3.2.1.74
   H2O + Cellobiose → 2 D-Glucose  (extracellular space)
   Genes: BN7997_RS09490

3. Beta glucosidase  methyl alpha D glucoside, EC 3.2.1.21
   H2O + Alpha Methyl D glucoside → D-Glucose + Methanol  (extracellular space)
   Genes: BN7997_RS09490

4. Beta glucosidase, EC 3.2.1.21
   H2O + Beta Methylglucoside → D-Glucose + Methanol  (extracellular space)
   Genes: BN7997_RS09490

5. Maltodextrin glucosidase  dextrin
   2 H2O + Dextrin → 2 D-Glucose  (cytosol)
   Genes: BN7997_RS07075

6. B phosphoglucomutase, EC 5.4.2.6
   Beta D glucose 6 phosphate ⇌ Beta D Glucose 1 phosphate  (cytosol)
   Genes: pgmB

7. Salicin 6 phosphate glucohydrolase, EC 3.2.1.86
   H2O + Salicin 6-phosphate → D-Glucose 6-phosphate + 2 Hydroxymethyl phenol  (cytosol)
   Genes: BN7997_RS08205 or BN7997_RS09490

Genes: BN7997_RS08335, BN7997_RS09490, BN7997_RS07075, pgmB, BN7997_RS08205